Pathway: Biosynthesis of various plant secondary metabolites - Halocella sp. SP3-1
KEGG pathway hals00999
Organism: Halocella sp. SP3-1 (Prokaryotes > Bacteria > Clostridia > Halocella)
The steps and any description are KEGG's general ones. This genome's genes are matched to them by orthology.
Class: Metabolism > Biosynthesis of other secondary metabolites

[Reactions]
* L-Methionine => S-Adenosyl-L-methionine. Orthophosphate + Diphosphate + S-Adenosyl-L-methionine <=> ATP + L-Methionine + H2O (R00177, EC 2.5.1.6). Catalysed by S-adenosylmethionine synthetase: D7D81_11780.
* cis-beta-D-Glucosyl-2-hydroxycinnamate => cis-2-Hydroxycinnamate. cis-beta-D-Glucosyl-2-hydroxycinnamate + H2O <=> cis-2-Hydroxycinnamate + D-Glucose (R04998, EC 3.2.1.21). Catalysed by beta-glucosidase: D7D81_00180, D7D81_17565, D7D81_18120; beta-glucosidase: D7D81_09465, D7D81_18595.
* 3-Dehydroshikimate => 3,5-Dehydroshikimate. 3-Dehydroshikimate + NADP+ <=> 3,5-Dehydroshikimate + NADPH + H+ (R12885, EC 1.1.1.25). Catalysed by shikimate dehydrogenase: D7D81_14470.
